Organism: Methylobacterium tarhaniae. Proteins placed by automatic annotation (unreviewed entries).

Sub-pathway: L-ornithine and urea from L-arginine
Step 1 of 1: arginase (EC 3.5.3.1). Genes: VQ03_21330 (A0A0J6VA48)
  L-arginine + H2O = urea + L-ornithine [RHEA:20569]

Pathway: urea cycle (nitrogen metabolism) in Methylobacterium tarhaniae.
